# Valine, leucine and isoleucine biosynthesis - Candidatus Thiodictyon syntrophicum
KEGG pathway tsy00290
Organism: Candidatus Thiodictyon syntrophicum (Prokaryotes > Bacteria > other Gammaproteobacteria > Thiodictyon)
Projected from a reference pathway through KEGG orthologs, so not all of it need apply to this organism.
Only part of this genome's gene assignments is listed here.
Class: Metabolism > Amino acid metabolism

## Valine/isoleucine biosynthesis, pyruvate => valine / 2-oxobutanoate => isoleucine (module M00019, complete in this genome)
1. Pyruvate => (S)-2-Acetolactate. (S)-2-Acetolactate + CO2 <=> 2 Pyruvate (R00226, EC 2.2.1.6). Catalysed by acetolactate synthase I/II/III large subunit: THSYN_11060, THSYN_25725, THSYN_27935; acetolactate synthase I/III small subunit: THSYN_25720.
2. (S)-2-Acetolactate <=> 3-Hydroxy-3-methyl-2-oxobutanoic acid (R05071, EC 1.1.1.86). Catalysed by ketol-acid reductoisomerase: THSYN_25715.
3. 3-Hydroxy-3-methyl-2-oxobutanoic acid <=> (R)-2,3-Dihydroxy-3-methylbutanoate. (R)-2,3-Dihydroxy-3-methylbutanoate + NADP+ <=> 3-Hydroxy-3-methyl-2-oxobutanoic acid + NADPH + H+ (R04440, EC 1.1.1.86). Catalysed by ketol-acid reductoisomerase: THSYN_25715.
Alternative to steps 2-3: (S)-2-Acetolactate => (R)-2,3-Dihydroxy-3-methylbutanoate. (R)-2,3-Dihydroxy-3-methylbutanoate + NADP+ <=> (S)-2-Acetolactate + NADPH + H+ (R04439, EC 1.1.1.86). Catalysed by ketol-acid reductoisomerase: THSYN_25715.
4. (R)-2,3-Dihydroxy-3-methylbutanoate => 3-Methyl-2-oxobutanoic acid. (R)-2,3-Dihydroxy-3-methylbutanoate <=> 3-Methyl-2-oxobutanoic acid + H2O (R04441, EC 4.2.1.9). Catalysed by dihydroxy-acid dehydratase: THSYN_11730.
5. 3-Methyl-2-oxobutanoic acid => L-Valine. L-Valine + 2-Oxoglutarate <=> 3-Methyl-2-oxobutanoic acid + L-Glutamate (R01214, EC 2.6.1.42). Catalysed by branched-chain amino acid aminotransferase: THSYN_02610.
6. New starting compound: 2-Oxobutanoate => (S)-2-Aceto-2-hydroxybutanoate. Pyruvate + 2-Oxobutanoate <=> (S)-2-Aceto-2-hydroxybutanoate + CO2 (R08648, EC 2.2.1.6). Catalysed by acetolactate synthase I/II/III large subunit: THSYN_11060, THSYN_25725, THSYN_27935; acetolactate synthase I/III small subunit: THSYN_25720.
7. (S)-2-Aceto-2-hydroxybutanoate <=> (R)-3-Hydroxy-3-methyl-2-oxopentanoate (R05069, EC 1.1.1.86). Catalysed by ketol-acid reductoisomerase: THSYN_25715.
8. (R)-3-Hydroxy-3-methyl-2-oxopentanoate <=> (R)-2,3-Dihydroxy-3-methylpentanoate. (R)-2,3-Dihydroxy-3-methylpentanoate + NADP+ <=> (R)-3-Hydroxy-3-methyl-2-oxopentanoate + NADPH + H+ (R05068, EC 1.1.1.86). Catalysed by ketol-acid reductoisomerase: THSYN_25715.
9. (R)-2,3-Dihydroxy-3-methylpentanoate => (S)-3-Methyl-2-oxopentanoic acid. (R)-2,3-Dihydroxy-3-methylpentanoate <=> (S)-3-Methyl-2-oxopentanoic acid + H2O (R05070, EC 4.2.1.9). Catalysed by dihydroxy-acid dehydratase: THSYN_11730.
10. (S)-3-Methyl-2-oxopentanoic acid => L-Isoleucine. L-Isoleucine + 2-Oxoglutarate <=> (S)-3-Methyl-2-oxopentanoic acid + L-Glutamate (R02199, EC 2.6.1.42). Catalysed by branched-chain amino acid aminotransferase: THSYN_02610.

## Isoleucine biosynthesis, pyruvate => 2-oxobutanoate (module M00535, complete in this genome)
1. Pyruvate => (R)-2-Methylmalate. Acetyl-CoA + Pyruvate + H2O <=> (R)-2-Methylmalate + CoA (R07399, EC 2.3.3.21). Catalysed by (R)-citramalate synthase: THSYN_23550.
2. (R)-2-Methylmalate => 2-Methylmaleate. (R)-2-Methylmalate <=> 2-Methylmaleate + H2O (R03896, EC 4.2.1.35). Catalysed by 3-isopropylmalate/(R)-2-methylmalate dehydratase large subunit: THSYN_10785; 3-isopropylmalate/(R)-2-methylmalate dehydratase small subunit: THSYN_10790.
3. 2-Methylmaleate => D-erythro-3-Methylmalate. 2-Methylmaleate + H2O <=> D-erythro-3-Methylmalate (R03898, EC 4.2.1.35). Catalysed by 3-isopropylmalate/(R)-2-methylmalate dehydratase large subunit: THSYN_10785; 3-isopropylmalate/(R)-2-methylmalate dehydratase small subunit: THSYN_10790.
4. D-erythro-3-Methylmalate => 2-Oxobutanoate. 2-Oxobutanoate + CO2 + NADH + H+ <=> D-erythro-3-Methylmalate + NAD+ (R00994, EC 1.1.1.85). Catalysed by 3-isopropylmalate dehydrogenase: THSYN_10795.

## Leucine biosynthesis, 2-oxoisovalerate => 2-oxoisocaproate (module M00432, complete in this genome)
1. 3-Methyl-2-oxobutanoic acid + Acetyl-CoA => alpha-Isopropylmalate. alpha-Isopropylmalate + CoA <=> Acetyl-CoA + 3-Methyl-2-oxobutanoic acid + H2O (R01213, EC 2.3.3.13). Catalysed by 2-isopropylmalate synthase: THSYN_05950, THSYN_06550.
2. alpha-Isopropylmalate <=> (2R,3S)-3-Isopropylmalate. alpha-Isopropylmalate <=> 2-Isopropylmaleate + H2O (R03968, EC 4.2.1.33). Catalysed by 3-isopropylmalate/(R)-2-methylmalate dehydratase large subunit: THSYN_10785; 3-isopropylmalate/(R)-2-methylmalate dehydratase small subunit: THSYN_10790. Then: (2R,3S)-3-Isopropylmalate <=> 2-Isopropylmaleate + H2O (R04001, EC 4.2.1.33). Catalysed by 3-isopropylmalate/(R)-2-methylmalate dehydratase large subunit: THSYN_10785; 3-isopropylmalate/(R)-2-methylmalate dehydratase small subunit: THSYN_10790.
3. (2R,3S)-3-Isopropylmalate => 4-Methyl-2-oxopentanoate. (2R,3S)-3-Isopropylmalate + NAD+ <=> (2S)-2-Isopropyl-3-oxosuccinate + NADH + H+ (R04426, EC 1.1.1.85). Catalysed by 3-isopropylmalate dehydrogenase: THSYN_10795. Then: 4-Methyl-2-oxopentanoate + CO2 <=> (2S)-2-Isopropyl-3-oxosuccinate (R01652). Non-enzymatic.

## Further reactions
L-Threonine => 2-Oxobutanoate. L-Threonine <=> 2-Oxobutanoate + Ammonia (R00996, EC 4.3.1.19). Catalysed by threonine dehydratase: THSYN_00965.
3-Methyl-2-oxobutanoic acid <=> L-Valine. L-Valine + Pyruvate <=> 3-Methyl-2-oxobutanoic acid + L-Alanine (R01215, EC 2.6.1.66). Catalysed by alanine-synthesizing transaminase: THSYN_11860.
L-Leucine <=> 4-Methyl-2-oxopentanoate. L-Leucine + 2-Oxoglutarate <=> 4-Methyl-2-oxopentanoate + L-Glutamate (R01090, EC 2.6.1.42). Catalysed by branched-chain amino acid aminotransferase: THSYN_02610.

## Modules complete in this genome
Valine/isoleucine biosynthesis, pyruvate => valine / 2-oxobutanoate => isoleucine (M00019)
Isoleucine biosynthesis, pyruvate => 2-oxobutanoate (M00535)
Isoleucine biosynthesis, threonine => 2-oxobutanoate => isoleucine (M00570)
Leucine biosynthesis, 2-oxoisovalerate => 2-oxoisocaproate (M00432)
